Molybdopterin biosynthesis in Sphingomonas adhaesiva

Class: Cofactor biosynthesis. Proteins placed by automatic annotation (unreviewed entries).

Member: molybdopterin synthase (EC 2.8.1.12). Genes: COA07_05410 (A0A2A4I8T6)
  2 [molybdopterin-synthase sulfur-carrier protein]-C-terminal-Gly-aminoethanethioate + cyclic pyranopterin phosphate + H2O = molybdopterin + 2 [molybdopterin-synthase sulfur-carrier protein]-C-terminal Gly-Gly + 2 H(+) [RHEA:26333]
Member: molybdopterin molybdotransferase (EC 2.10.1.1). Genes: COA07_03960 (A0A2A4IC42)
  adenylyl-molybdopterin + molybdate = Mo-molybdopterin + AMP + H(+) [RHEA:35047]
Member: GTP 3',8-cyclase (EC 4.1.99.22). Genes: moaA (COA07_02820, A0A2A4ICZ1)
  GTP + AH2 + S-adenosyl-L-methionine = (8S)-3',8-cyclo-7,8-dihydroguanosine 5'-triphosphate + 5'-deoxyadenosine + L-methionine + A + H(+) [RHEA:49576]
Member: cyclic pyranopterin monophosphate synthase (EC 4.6.1.17). Genes: moaC (COA07_03950, A0A2A4IAV9)
  (8S)-3',8-cyclo-7,8-dihydroguanosine 5'-triphosphate = cyclic pyranopterin phosphate + diphosphate [RHEA:49580]
Other members. Genes: moaB (COA07_01175, A0A2A4IAY2)
